Organism: Zea mays

Receptors in cell-cell communication lists:
A0A317Y3B7: listed by PlantPhoneDB; from orthologs
A0A3L6DVE2: listed by PlantPhoneDB; from orthologs
B6U4D1: listed by PlantPhoneDB; from orthologs
B7ZYA7: listed by PlantPhoneDB; from orthologs
LOC100279471: listed by PlantPhoneDB; from orthologs
LOC103637649: listed by PlantPhoneDB; from orthologs

Ligand: LOC100501670